A KEGG organism pathway
Organism: Mycolicibacterium pallens (Prokaryotes > Bacteria > Actinomycetota > Mycolicibacterium)
Genes are placed on KEGG's reference pathway by orthology. The organism may not use every step.

Reactions
- 2-Oxo-3-hydroxy-4-phosphobutanoate <=> O-Phospho-4-hydroxy-L-threonine. O-Phospho-4-hydroxy-L-threonine + 2-Oxoglutarate <=> 2-Oxo-3-hydroxy-4-phosphobutanoate + L-Glutamate (R05085, EC 2.6.1.52). Catalysed by phosphoserine aminotransferase: serC (K0O64_24325).
- Pyridoxine phosphate => Pyridoxal phosphate. Pyridoxine phosphate + Oxygen <=> Hydrogen peroxide + Pyridoxal phosphate (R00278, EC 1.4.3.5). Catalysed by pyridoxamine 5'-phosphate oxidase: pdxH (K0O64_24290).
- D-Ribose 5-phosphate + D-Glyceraldehyde 3-phosphate + L-Glutamine => Pyridoxal phosphate. D-Ribose 5-phosphate + D-Glyceraldehyde 3-phosphate + L-Glutamine <=> Pyridoxal phosphate + L-Glutamate + 3 H2O + Orthophosphate (R10089, EC 4.3.3.6). Catalysed by pyridoxal 5'-phosphate synthase pdxS subunit: pdxS (K0O64_12310); pyridoxal 5'-phosphate synthase pdxT subunit: pdxT (K0O64_12320).
- O-Phospho-4-hydroxy-L-threonine => 4-Hydroxy-L-threonine. O-Phospho-4-hydroxy-L-threonine + H2O <=> 4-Hydroxy-L-threonine + Orthophosphate (R05086, EC 4.2.3.1). Catalysed by threonine synthase: K0O64_15730, thrC (K0O64_22050).
- Pyridoxine <=> Pyridoxal. Pyridoxine + NADP+ <=> Pyridoxal + NADPH + H+ (R01708, EC 1.1.1.65). Catalysed by pyridoxine 4-dehydrogenase: K0O64_08385.
- Pyridoxine <=> Pyridoxal. Pyridoxine + Oxygen <=> Pyridoxal + Hydrogen peroxide (R01711, EC 1.4.3.5). Catalysed by pyridoxamine 5'-phosphate oxidase: pdxH.
- Pyridoxamine phosphate => Pyridoxal phosphate. Pyridoxamine phosphate + H2O + Oxygen <=> Pyridoxal phosphate + Ammonia + Hydrogen peroxide (R00277, EC 1.4.3.5). Catalysed by pyridoxamine 5'-phosphate oxidase: pdxH.
- Pyridoxamine <=> Pyridoxal. Pyridoxamine + H2O + Oxygen <=> Pyridoxal + Ammonia + Hydrogen peroxide (R01710, EC 1.4.3.5). Catalysed by pyridoxamine 5'-phosphate oxidase: pdxH.

Name of this pathway: Vitamin B6 metabolism - Mycolicibacterium pallens
KEGG pathway mpae00750
Class: Metabolism > Metabolism of cofactors and vitamins

Modules complete in this genome
- Pyridoxal phosphate biosynthesis, R5P + glyceraldehyde-3P + glutamine => pyridoxal-P (M00916)
